Fatty acid biosynthesis in Muricaecibacterium torontonense

Class: Lipid metabolism. Proteins placed by automatic annotation (unreviewed entries).

Other members. Genes: acpP (E5334_06870, A0A4S2F0A6)
